Pathway: Fatty acid degradation - Sinocyclocheilus anshuiensis
KEGG pathway sanh00071
Organism: Sinocyclocheilus anshuiensis (Eukaryotes > Animals > Fishes > Cypriniformes)
Genes are placed on KEGG's reference pathway by orthology. The organism may not use every step.
Class: Metabolism > Lipid metabolism

beta-Oxidation (module M00087, complete in this genome)
1) Palmitoyl-CoA => trans-Hexadec-2-enoyl-CoA. Palmitoyl-CoA + FAD <=> trans-Hexadec-2-enoyl-CoA + FADH2 (R01279, EC 1.3.3.6, 1.3.8.7, 1.3.8.8, 1.3.8.9). Catalysed by acyl-CoA oxidase: acox3 (107660714), 107661972, acox1 (107702990); acyl-CoA dehydrogenase: 107674066, 107688505; long-chain-acyl-CoA dehydrogenase: acadl (107700586); very long chain acyl-CoA dehydrogenase: 107675499, acadvl (107683542).
2) trans-Hexadec-2-enoyl-CoA <=> (S)-3-Hydroxyhexadecanoyl-CoA. (S)-3-Hydroxyhexadecanoyl-CoA <=> trans-Hexadec-2-enoyl-CoA + H2O (R04738, EC 4.2.1.17). Catalysed by enoyl-CoA hydratase: 107666378, 107676592; enoyl-CoA hydratase / 3-hydroxyacyl-CoA dehydrogenase / 3,2-trans-enoyl-CoA isomerase: ehhadh (107663901); enoyl-CoA hydratase / long-chain 3-hydroxyacyl-CoA dehydrogenase: 107666258, hadhab (107679805), 107691000, 107697212.
3) (S)-3-Hydroxyhexadecanoyl-CoA <=> 3-Oxopalmitoyl-CoA. (S)-3-Hydroxyhexadecanoyl-CoA + NAD+ <=> 3-Oxopalmitoyl-CoA + NADH + H+ (R04737, EC 1.1.1.211, 1.1.1.35). Catalysed by 3-hydroxyacyl-CoA dehydrogenase: hadh (107675781), 107684325; enoyl-CoA hydratase / 3-hydroxyacyl-CoA dehydrogenase / 3,2-trans-enoyl-CoA isomerase: ehhadh; enoyl-CoA hydratase / long-chain 3-hydroxyacyl-CoA dehydrogenase: 107666258, hadhab, 107691000, 107697212.
4) 3-Oxopalmitoyl-CoA <=> Tetradecanoyl-CoA + Acetyl-CoA. Tetradecanoyl-CoA + Acetyl-CoA <=> CoA + 3-Oxopalmitoyl-CoA (R03991, EC 2.3.1.16). Catalysed by acetyl-CoA acyltransferase 2: 107671002; acetyl-CoA acyltransferase: 107690999, hadhb (107697210); acetyl-CoA acyltransferase 1: 107670419, 107701655.
5) Tetradecanoyl-CoA => trans-Tetradec-2-enoyl-CoA. Tetradecanoyl-CoA + FAD <=> trans-Tetradec-2-enoyl-CoA + FADH2 (R03990, EC 1.3.3.6, 1.3.8.7, 1.3.8.8, 1.3.8.9). Catalysed by acyl-CoA oxidase: acox3, 107661972, acox1; acyl-CoA dehydrogenase: 107674066, 107688505; long-chain-acyl-CoA dehydrogenase: acadl; very long chain acyl-CoA dehydrogenase: 107675499, acadvl.
6) trans-Tetradec-2-enoyl-CoA <=> (S)-3-Hydroxytetradecanoyl-CoA. (S)-3-Hydroxytetradecanoyl-CoA <=> trans-Tetradec-2-enoyl-CoA + H2O (R04740, EC 4.2.1.17). Catalysed by enoyl-CoA hydratase: 107666378, 107676592; enoyl-CoA hydratase / 3-hydroxyacyl-CoA dehydrogenase / 3,2-trans-enoyl-CoA isomerase: ehhadh; enoyl-CoA hydratase / long-chain 3-hydroxyacyl-CoA dehydrogenase: 107666258, hadhab, 107691000, 107697212.
7) (S)-3-Hydroxytetradecanoyl-CoA <=> 3-Oxotetradecanoyl-CoA. (S)-3-Hydroxytetradecanoyl-CoA + NAD+ <=> 3-Oxotetradecanoyl-CoA + NADH (R04739, EC 1.1.1.211, 1.1.1.35). Catalysed by 3-hydroxyacyl-CoA dehydrogenase: hadh, 107684325; enoyl-CoA hydratase / 3-hydroxyacyl-CoA dehydrogenase / 3,2-trans-enoyl-CoA isomerase: ehhadh; enoyl-CoA hydratase / long-chain 3-hydroxyacyl-CoA dehydrogenase: 107666258, hadhab, 107691000, 107697212.
8) 3-Oxotetradecanoyl-CoA <=> Lauroyl-CoA + Acetyl-CoA. Lauroyl-CoA + Acetyl-CoA <=> CoA + 3-Oxotetradecanoyl-CoA (R03858, EC 2.3.1.16). Catalysed by acetyl-CoA acyltransferase 2: 107671002; acetyl-CoA acyltransferase: 107690999, hadhb; acetyl-CoA acyltransferase 1: 107670419, 107701655.
9) Lauroyl-CoA => 2-trans-Dodecenoyl-CoA. Lauroyl-CoA + FAD <=> 2-trans-Dodecenoyl-CoA + FADH2 (R03857, EC 1.3.3.6, 1.3.8.7, 1.3.8.8). Catalysed by acyl-CoA oxidase: acox3, 107661972, acox1; acyl-CoA dehydrogenase: 107674066, 107688505; long-chain-acyl-CoA dehydrogenase: acadl.
10) 2-trans-Dodecenoyl-CoA <=> (S)-3-Hydroxydodecanoyl-CoA. (S)-3-Hydroxydodecanoyl-CoA <=> 2-trans-Dodecenoyl-CoA + H2O (R04170, EC 4.2.1.17). Catalysed by enoyl-CoA hydratase: 107666378, 107676592; enoyl-CoA hydratase / 3-hydroxyacyl-CoA dehydrogenase / 3,2-trans-enoyl-CoA isomerase: ehhadh; enoyl-CoA hydratase / long-chain 3-hydroxyacyl-CoA dehydrogenase: 107666258, hadhab, 107691000, 107697212.
11) (S)-3-Hydroxydodecanoyl-CoA <=> 3-Oxododecanoyl-CoA. (S)-3-Hydroxydodecanoyl-CoA + NAD+ <=> 3-Oxododecanoyl-CoA + NADH + H+ (R04741, EC 1.1.1.211, 1.1.1.35). Catalysed by 3-hydroxyacyl-CoA dehydrogenase: hadh, 107684325; enoyl-CoA hydratase / 3-hydroxyacyl-CoA dehydrogenase / 3,2-trans-enoyl-CoA isomerase: ehhadh; enoyl-CoA hydratase / long-chain 3-hydroxyacyl-CoA dehydrogenase: 107666258, hadhab, 107691000, 107697212.
12) 3-Oxododecanoyl-CoA <=> Decanoyl-CoA + Acetyl-CoA. Decanoyl-CoA + Acetyl-CoA <=> CoA + 3-Oxododecanoyl-CoA (R04742, EC 2.3.1.16). Catalysed by acetyl-CoA acyltransferase 2: 107671002; acetyl-CoA acyltransferase: 107690999, hadhb; acetyl-CoA acyltransferase 1: 107670419, 107701655.
13) Decanoyl-CoA => trans-Dec-2-enoyl-CoA. Decanoyl-CoA + FAD <=> trans-Dec-2-enoyl-CoA + FADH2 (R04754, EC 1.3.3.6, 1.3.8.7, 1.3.8.8). Catalysed by acyl-CoA oxidase: acox3, 107661972, acox1; acyl-CoA dehydrogenase: 107674066, 107688505; long-chain-acyl-CoA dehydrogenase: acadl.
14) trans-Dec-2-enoyl-CoA <=> (S)-Hydroxydecanoyl-CoA. (S)-Hydroxydecanoyl-CoA <=> trans-Dec-2-enoyl-CoA + H2O (R04744, EC 4.2.1.17). Catalysed by enoyl-CoA hydratase: 107666378, 107676592; enoyl-CoA hydratase / 3-hydroxyacyl-CoA dehydrogenase / 3,2-trans-enoyl-CoA isomerase: ehhadh; enoyl-CoA hydratase / long-chain 3-hydroxyacyl-CoA dehydrogenase: 107666258, hadhab, 107691000, 107697212.
15) (S)-Hydroxydecanoyl-CoA <=> 3-Oxodecanoyl-CoA. (S)-Hydroxydecanoyl-CoA + NAD+ <=> 3-Oxodecanoyl-CoA + NADH + H+ (R04743, EC 1.1.1.211, 1.1.1.35). Catalysed by 3-hydroxyacyl-CoA dehydrogenase: hadh, 107684325; enoyl-CoA hydratase / 3-hydroxyacyl-CoA dehydrogenase / 3,2-trans-enoyl-CoA isomerase: ehhadh; enoyl-CoA hydratase / long-chain 3-hydroxyacyl-CoA dehydrogenase: 107666258, hadhab, 107691000, 107697212.
16) 3-Oxodecanoyl-CoA <=> Octanoyl-CoA + Acetyl-CoA. Octanoyl-CoA + Acetyl-CoA <=> CoA + 3-Oxodecanoyl-CoA (R03778, EC 2.3.1.16). Catalysed by acetyl-CoA acyltransferase 2: 107671002; acetyl-CoA acyltransferase: 107690999, hadhb; acetyl-CoA acyltransferase 1: 107670419, 107701655.
17) Octanoyl-CoA => trans-Oct-2-enoyl-CoA. Octanoyl-CoA + FAD <=> trans-Oct-2-enoyl-CoA + FADH2 (R03777, EC 1.3.3.6, 1.3.8.7, 1.3.8.8). Catalysed by acyl-CoA oxidase: acox3, 107661972, acox1; acyl-CoA dehydrogenase: 107674066, 107688505; long-chain-acyl-CoA dehydrogenase: acadl.
18) trans-Oct-2-enoyl-CoA <=> (S)-3-Hydroxyoctanoyl-CoA. (S)-3-Hydroxyoctanoyl-CoA <=> trans-Oct-2-enoyl-CoA + H2O (R04746, EC 4.2.1.17). Catalysed by enoyl-CoA hydratase: 107666378, 107676592; enoyl-CoA hydratase / 3-hydroxyacyl-CoA dehydrogenase / 3,2-trans-enoyl-CoA isomerase: ehhadh; enoyl-CoA hydratase / long-chain 3-hydroxyacyl-CoA dehydrogenase: 107666258, hadhab, 107691000, 107697212.
19) (S)-3-Hydroxyoctanoyl-CoA <=> 3-Oxooctanoyl-CoA. (S)-3-Hydroxyoctanoyl-CoA + NAD+ <=> 3-Oxooctanoyl-CoA + NADH + H+ (R04745, EC 1.1.1.211, 1.1.1.35). Catalysed by 3-hydroxyacyl-CoA dehydrogenase: hadh, 107684325; enoyl-CoA hydratase / 3-hydroxyacyl-CoA dehydrogenase / 3,2-trans-enoyl-CoA isomerase: ehhadh; enoyl-CoA hydratase / long-chain 3-hydroxyacyl-CoA dehydrogenase: 107666258, hadhab, 107691000, 107697212.
20) 3-Oxooctanoyl-CoA <=> Hexanoyl-CoA + Acetyl-CoA. Hexanoyl-CoA + Acetyl-CoA <=> CoA + 3-Oxooctanoyl-CoA (R04747, EC 2.3.1.16). Catalysed by acetyl-CoA acyltransferase 2: 107671002; acetyl-CoA acyltransferase: 107690999, hadhb; acetyl-CoA acyltransferase 1: 107670419, 107701655.
21) Hexanoyl-CoA => trans-Hex-2-enoyl-CoA. Hexanoyl-CoA + FAD <=> trans-Hex-2-enoyl-CoA + FADH2 (R04751, EC 1.3.3.6, 1.3.8.1, 1.3.8.5, 1.3.8.7, 1.3.8.8). Catalysed by acyl-CoA oxidase: acox3, 107661972, acox1; butyryl-CoA dehydrogenase: 107689539; acyl-CoA dehydrogenase: 107674066, 107688505; long-chain-acyl-CoA dehydrogenase: acadl; short-chain 2-methylacyl-CoA dehydrogenase: acadsb (107684586).
22) trans-Hex-2-enoyl-CoA <=> (S)-Hydroxyhexanoyl-CoA. (S)-Hydroxyhexanoyl-CoA <=> trans-Hex-2-enoyl-CoA + H2O (R04749, EC 4.2.1.17). Catalysed by enoyl-CoA hydratase: 107666378, 107676592; enoyl-CoA hydratase / 3-hydroxyacyl-CoA dehydrogenase / 3,2-trans-enoyl-CoA isomerase: ehhadh; enoyl-CoA hydratase / long-chain 3-hydroxyacyl-CoA dehydrogenase: 107666258, hadhab, 107691000, 107697212.
23) (S)-Hydroxyhexanoyl-CoA <=> 3-Oxohexanoyl-CoA. (S)-Hydroxyhexanoyl-CoA + NAD+ <=> 3-Oxohexanoyl-CoA + NADH + H+ (R04748, EC 1.1.1.211, 1.1.1.35). Catalysed by 3-hydroxyacyl-CoA dehydrogenase: hadh, 107684325; enoyl-CoA hydratase / 3-hydroxyacyl-CoA dehydrogenase / 3,2-trans-enoyl-CoA isomerase: ehhadh; enoyl-CoA hydratase / long-chain 3-hydroxyacyl-CoA dehydrogenase: 107666258, hadhab, 107691000, 107697212.
24) 3-Oxohexanoyl-CoA <=> Butanoyl-CoA + Acetyl-CoA. Acetyl-CoA + Butanoyl-CoA <=> CoA + 3-Oxohexanoyl-CoA (R01177, EC 2.3.1.16, 2.3.1.9). Catalysed by acetyl-CoA C-acetyltransferase: 107653722, 107679529, 107693222, 107696107; acetyl-CoA acyltransferase 2: 107671002; acetyl-CoA acyltransferase: 107690999, hadhb; acetyl-CoA acyltransferase 1: 107670419, 107701655.
25) Butanoyl-CoA => Crotonoyl-CoA. Butanoyl-CoA + FAD <=> FADH2 + Crotonoyl-CoA (R01175, EC 1.3.3.6, 1.3.8.1, 1.3.8.7). Catalysed by acyl-CoA oxidase: acox3, 107661972, acox1; butyryl-CoA dehydrogenase: 107689539; acyl-CoA dehydrogenase: 107674066, 107688505; short-chain 2-methylacyl-CoA dehydrogenase: acadsb.
26) Crotonoyl-CoA <=> (S)-3-Hydroxybutanoyl-CoA. (S)-3-Hydroxybutanoyl-CoA <=> Crotonoyl-CoA + H2O (R03026, EC 4.2.1.17). Catalysed by enoyl-CoA hydratase: 107666378, 107676592; enoyl-CoA hydratase / 3-hydroxyacyl-CoA dehydrogenase / 3,2-trans-enoyl-CoA isomerase: ehhadh; enoyl-CoA hydratase / long-chain 3-hydroxyacyl-CoA dehydrogenase: 107666258, hadhab, 107691000, 107697212.
27) (S)-3-Hydroxybutanoyl-CoA <=> Acetoacetyl-CoA. (S)-3-Hydroxybutanoyl-CoA + NAD+ <=> Acetoacetyl-CoA + NADH + H+ (R01975, EC 1.1.1.35). Catalysed by 3-hydroxyacyl-CoA dehydrogenase: hadh, 107684325; enoyl-CoA hydratase / 3-hydroxyacyl-CoA dehydrogenase / 3,2-trans-enoyl-CoA isomerase: ehhadh.
28) Acetoacetyl-CoA <=> Acetyl-CoA. 2 Acetyl-CoA <=> CoA + Acetoacetyl-CoA (R00238, EC 2.3.1.16, 2.3.1.9). Catalysed by acetyl-CoA C-acetyltransferase: 107653722, 107679529, 107693222, 107696107; acetyl-CoA acyltransferase 2: 107671002; acetyl-CoA acyltransferase: 107690999, hadhb; acetyl-CoA acyltransferase 1: 107670419, 107701655.

Further reactions
* Hexadecanoic acid <=> Palmitoyl-CoA. ATP + Hexadecanoic acid + CoA <=> AMP + Palmitoyl-CoA + Diphosphate (R01280, EC 6.2.1.3). Catalysed by long-chain-fatty-acid---CoA ligase: 107656816, 107657193, acsl3b (107660143), 107665192, acsl4a (107666599), acsl6 (107668460), 107670181, 107678403, 107678619, 107679387, 107680372, 107684041, 107687654, 107702334, 107702457; long-chain-fatty-acid---CoA ligase: 107659501, 107676759, 107695249, acsbg1 (107698217), 107699749, 107703272.
* L-Palmitoylcarnitine => Palmitoyl-CoA. Palmitoyl-CoA + L-Carnitine <=> CoA + L-Palmitoylcarnitine (R01923, EC 2.3.1.21). Catalysed by carnitine O-palmitoyltransferase 1, liver isoform: 107667163, 107671150, 107675280, 107677167, 107686536, 107688557, cpt1a2b (107689673), 107694092, cpt1aa (107696638); carnitine O-palmitoyltransferase 2: 107668114, cpt2 (107695271).
* Glutaryl-CoA => Crotonoyl-CoA. Glutaryl-CoA + FAD <=> FADH2 + Crotonoyl-CoA + CO2 (R02487, EC 1.3.8.6). Catalysed by glutaryl-CoA dehydrogenase: gcdhb (107653471), 107659974.
* cis,cis-3,6-Dodecadienoyl-CoA <=> trans,cis-Lauro-2,6-dienoyl-CoA (R04756, EC 5.3.3.8). Catalysed by enoyl-CoA hydratase / 3-hydroxyacyl-CoA dehydrogenase / 3,2-trans-enoyl-CoA isomerase: ehhadh; Delta3-Delta2-enoyl-CoA isomerase: 107685938, 107690250; Delta3-Delta2-enoyl-CoA isomerase: 107683495, 107687502.
* Primary alcohol <=> Aldehyde. Primary alcohol + NAD+ <=> Aldehyde + NADH + H+ (R00623, EC 1.1.1.1). Catalysed by S-(hydroxymethyl)glutathione dehydrogenase / alcohol dehydrogenase: 107662955, 107666441, adh8b (107666442), 107669098, 107680974, 107695031, 107696300.
* Aldehyde <=> Fatty acid. Aldehyde + NAD+ + H2O <=> Fatty acid + NADH + H+ (R00631, EC 1.2.1.3). Catalysed by aldehyde dehydrogenase (NAD+): 107657568, 107658477, 107661754, 107662045, aldh3a2a (107662794), 107693504, 107702922, 107704805; aldehyde dehydrogenase family 9 member A1: 107668102, aldh9a1b (107681718), 107695268; aldehyde dehydrogenase family 7 member A1: aldh7a1 (107657454).
* Fatty acid => omega-Hydroxy fatty acid. Fatty acid + Oxygen + [Reduced NADPH---hemoprotein reductase] <=> omega-Hydroxy fatty acid + [Oxidized NADPH---hemoprotein reductase] + H2O (R01348, EC 1.14.14.80). Catalysed by long-chain fatty acid omega-monooxygenase: 107683164.

Modules complete in this genome
* beta-Oxidation, acyl-CoA synthesis (M00086)
* beta-Oxidation (M00087)
